Phosphonate and phosphinate metabolism - Paenibacillus glycanilyticus DQ-1
KEGG pathway pgly00440
Organism: Paenibacillus glycanilyticus DQ-1
Genes are placed on KEGG's reference pathway by orthology. The organism may not use every step.
Only part of this genome's gene assignments is listed here.
Class: Metabolism > Metabolism of other amino acids

Reactions
- alpha-D-Ribose 1,2-cyclic phosphate 5-phosphate => D-Ribose 1,5-bisphosphate. alpha-D-Ribose 1,2-cyclic phosphate 5-phosphate + H2O <=> D-Ribose 1,5-bisphosphate (R10205, EC 3.1.4.55). Catalysed by phosphoribosyl 1,2-cyclic phosphate phosphodiesterase: ACR9FF_13080.
